Organism: Tursiops truncatus. Proteins placed by automatic annotation (unreviewed entries).

Sub-pathway: 7,8-dihydroneopterin triphosphate from GTP
Step 1 of 1: GTP cyclohydrolase I (EC 3.5.4.16). Genes: GCH1 (A0A2U3V6Z8)
  GTP + H2O = 7,8-dihydroneopterin 3'-triphosphate + formate + H(+) [RHEA:17473]

Pathway: 7,8-dihydroneopterin triphosphate biosynthesis (cofactor biosynthesis) in Tursiops truncatus.
